MapMan bin: Protein modification > phosphorylation > TKL protein kinase superfamily > LRR-X protein kinase families > protein kinase (LRR-Xa)
Species: Ananas comosus
Database: MapMan bin assignment (PLAZA 5.0)
Identifier: 18.4.1.10.1
Parent bin: Protein modification > phosphorylation > TKL protein kinase superfamily > LRR-X protein kinase families

Genes assigned to this bin (2):
- Aco003435
- LOC109723483 (probable inactive receptor kinase At1g27190)
